A KEGG organism pathway
Organism: Rhizobium tropici (Prokaryotes > Bacteria > Alphaproteobacteria > Rhizobium)
The steps and any description are KEGG's general ones. This genome's genes are matched to them by orthology.

[Reaction sequence 1]
1. Uracil <=> 5,6-Dihydrouracil. 5,6-Dihydrouracil + NAD+ <=> Uracil + NADH + H+ (R00977, EC 1.3.1.1). Catalysed by dihydropyrimidine dehydrogenase (NAD+) subunit PreT: RTCIAT899_CH13735; dihydropyrimidine dehydrogenase (NAD+) subunit PreA: RTCIAT899_CH13740.
2. 5,6-Dihydrouracil <=> 3-Ureidopropionate. 5,6-Dihydrouracil + H2O <=> 3-Ureidopropionate (R02269, EC 3.5.2.2). Catalysed by dihydropyrimidinase: hydA (RTCIAT899_CH13755).
3. 3-Ureidopropionate => beta-Alanine. 3-Ureidopropionate + H2O <=> beta-Alanine + CO2 + Ammonia (R00905, EC 3.5.1.6). Catalysed by beta-ureidopropionase / N-carbamoyl-L-amino-acid hydrolase: RTCIAT899_CH02175, RTCIAT899_CH13750.
4. New starting compound: Thymine <=> (R)-5,6-Dihydrothymine. (R)-5,6-Dihydrothymine + NAD+ <=> Thymine + NADH + H+ (R11026, EC 1.3.1.1). Catalysed by dihydropyrimidine dehydrogenase (NAD+) subunit PreT: RTCIAT899_CH13735; dihydropyrimidine dehydrogenase (NAD+) subunit PreA: RTCIAT899_CH13740.
5. (R)-5,6-Dihydrothymine <=> (R)-3-Ureidoisobutyrate. (R)-5,6-Dihydrothymine + H2O <=> (R)-3-Ureidoisobutyrate (R03055, EC 3.5.2.2). Catalysed by dihydropyrimidinase: hydA.
6. (R)-3-Ureidoisobutyrate => (R)-3-Amino-2-methylpropanoate. (R)-3-Ureidoisobutyrate + H2O <=> (R)-3-Amino-2-methylpropanoate + CO2 + Ammonia (R04666, EC 3.5.1.6). Catalysed by beta-ureidopropionase / N-carbamoyl-L-amino-acid hydrolase: RTCIAT899_CH02175, RTCIAT899_CH13750.

[Reaction sequence 2]
1. UDP => dUDP. dUDP + Thioredoxin disulfide + H2O <=> Thioredoxin + UDP (R02018, EC 1.17.4.1). Catalysed by ribonucleoside-diphosphate reductase alpha chain: RTCIAT899_CH07660, RTCIAT899_PC03995; ribonucleoside-diphosphate reductase beta chain: RTCIAT899_PC04000.
2. dUDP <=> dUTP. ATP + dUDP <=> ADP + dUTP (R02331, EC 2.7.4.6). Catalysed by nucleoside-diphosphate kinase: RTCIAT899_CH06255.
3. dUTP => dUMP. dUTP + H2O <=> dUMP + Diphosphate (R02100, EC 3.6.1.23). Catalysed by dUTP diphosphatase: RTCIAT899_CH02040.
4. dUMP => dTMP. dUMP + 5,10-Methylenetetrahydrofolate <=> Dihydrofolate + dTMP (R02101, EC 2.1.1.45). Catalysed by thymidylate synthase: thyA (RTCIAT899_CH11080).
5. dTMP => dTDP. ATP + dTMP <=> ADP + dTDP (R02094, EC 2.7.4.9). Catalysed by dTMP kinase: tmk (RTCIAT899_CH09140).
6. dTDP <=> dTTP. ATP + dTDP <=> ADP + dTTP (R02093, EC 2.7.4.6). Catalysed by nucleoside-diphosphate kinase: RTCIAT899_CH06255.

[Reaction sequence 3]
1. UMP <=> UDP. ATP + UMP <=> ADP + UDP (R00158, EC 2.7.4.22). Catalysed by uridylate kinase: pyrH (RTCIAT899_CH08500).
2. UDP <=> UTP. ATP + UDP <=> ADP + UTP (R00156, EC 2.7.4.6). Catalysed by nucleoside-diphosphate kinase: RTCIAT899_CH06255.
3. UTP => CTP. ATP + UTP + Ammonia <=> ADP + Orthophosphate + CTP (R00571, EC 6.3.4.2). Catalysed by CTP synthase: pyrG (RTCIAT899_CH09295). Alternatively: ATP + UTP + L-Glutamine + H2O <=> ADP + Orthophosphate + CTP + L-Glutamate (R00573, EC 6.3.4.2). Catalysed by CTP synthase: pyrG.
4. CTP <=> CDP. ATP + CDP <=> ADP + CTP (R00570, EC 2.7.4.6). Catalysed by nucleoside-diphosphate kinase: RTCIAT899_CH06255.

[Reaction sequence 4]
1. ADP => dADP. dADP + Thioredoxin disulfide + H2O <=> Thioredoxin + ADP (R02017, EC 1.17.4.1). Catalysed by ribonucleoside-diphosphate reductase alpha chain: RTCIAT899_CH07660, RTCIAT899_PC03995; ribonucleoside-diphosphate reductase beta chain: RTCIAT899_PC04000.
2. dADP => dATP. ATP + dADP <=> ADP + dATP (R01137, EC 2.7.4.6). Catalysed by nucleoside-diphosphate kinase: RTCIAT899_CH06255.
3. New starting compound: GDP => dGDP. dGDP + Thioredoxin disulfide + H2O <=> GDP + Thioredoxin (R02019, EC 1.17.4.1). Catalysed by ribonucleoside-diphosphate reductase alpha chain: RTCIAT899_CH07660, RTCIAT899_PC03995; ribonucleoside-diphosphate reductase beta chain: RTCIAT899_PC04000.
4. dGDP => dGTP. ATP + dGDP <=> ADP + dGTP (R01857, EC 2.7.4.6). Catalysed by nucleoside-diphosphate kinase: RTCIAT899_CH06255.
5. New starting compound: CDP => dCDP. dCDP + Thioredoxin disulfide + H2O <=> Thioredoxin + CDP (R02024, EC 1.17.4.1). Catalysed by ribonucleoside-diphosphate reductase alpha chain: RTCIAT899_CH07660, RTCIAT899_PC03995; ribonucleoside-diphosphate reductase beta chain: RTCIAT899_PC04000.
6. dCDP <=> dCTP. ATP + dCDP <=> ADP + dCTP (R02326, EC 2.7.4.6). Catalysed by nucleoside-diphosphate kinase: RTCIAT899_CH06255.
7. New starting compound: UDP => dUDP. Reaction R02018 (RTCIAT899_CH07660, RTCIAT899_PC03995, RTCIAT899_PC04000), as in step 1 of reaction sequence 2.
8. dUDP <=> dUTP. Reaction R02331 (RTCIAT899_CH06255), as in step 2 of reaction sequence 2.

[Reaction sequence 5]
1. L-Glutamine => Carbamoyl phosphate. 2 ATP + L-Glutamine + HCO3- + H2O <=> 2 ADP + Orthophosphate + L-Glutamate + Carbamoyl phosphate (R00575, EC 6.3.5.5). Catalysed by carbamoyl-phosphate synthase large subunit: carB (RTCIAT899_CH12495); carbamoyl-phosphate synthase small subunit: carA (RTCIAT899_CH12450).
2. Carbamoyl phosphate => N-Carbamoyl-L-aspartate. Carbamoyl phosphate + L-Aspartate <=> Orthophosphate + N-Carbamoyl-L-aspartate (R01397, EC 2.1.3.2). Catalysed by aspartate carbamoyltransferase catalytic subunit: pyrB (RTCIAT899_CH07120).
3. N-Carbamoyl-L-aspartate <=> (S)-Dihydroorotate. (S)-Dihydroorotate + H2O <=> N-Carbamoyl-L-aspartate (R01993, EC 3.5.2.3). Catalysed by dihydroorotase: RTCIAT899_CH02710, pyrC (RTCIAT899_CH07115), RTCIAT899_PC09165.
4. (S)-Dihydroorotate <=> Orotate. (S)-Dihydroorotate + Quinone <=> Orotate + Hydroquinone (R01868, EC 1.3.5.2). Catalysed by dihydroorotate dehydrogenase: pyrD (RTCIAT899_CH02965).
5. Orotate + 5-Phospho-alpha-D-ribose 1-diphosphate <=> Orotidine 5'-phosphate. Orotidine 5'-phosphate + Diphosphate <=> Orotate + 5-Phospho-alpha-D-ribose 1-diphosphate (R01870, EC 2.4.2.10). Catalysed by orotate phosphoribosyltransferase: pyrE (RTCIAT899_CH02730).
6. Orotidine 5'-phosphate => UMP. Orotidine 5'-phosphate <=> UMP + CO2 (R00965, EC 4.1.1.23). Catalysed by orotidine-5'-phosphate decarboxylase: pyrF (RTCIAT899_CH01950).

[Further reactions]
Uracil => (Z)-3-Ureidoacrylate peracid. Uracil + Reduced FMN + Oxygen <=> (Z)-3-Ureidoacrylate peracid + FMN (R09936, EC 1.14.99.46). Catalysed by flavin reductase: RTCIAT899_CH14015, RTCIAT899_PA00795, RTCIAT899_PC03910.
Uracil => UMP. UMP + Diphosphate <=> Uracil + 5-Phospho-alpha-D-ribose 1-diphosphate (R00966, EC 2.4.2.9). Catalysed by uracil phosphoribosyltransferase: upp (RTCIAT899_CH01295).
UMP => Uridine. UMP + H2O <=> Uridine + Orthophosphate (R00963, EC 3.1.3.5). Catalysed by 5'/3'-nucleotidase: surE (RTCIAT899_CH07940); 5'-nucleotidase / UDP-sugar diphosphatase: RTCIAT899_CH15090.
Uracil <=> Pseudouridine 5'-phosphate. Uracil + D-Ribose 5-phosphate <=> Pseudouridine 5'-phosphate + H2O (R01055, EC 4.2.1.70). Catalysed by pseudouridylate synthase: RTCIAT899_CH09945.
dUMP => dUDP. ATP + dUMP <=> ADP + dUDP (R02098, EC 2.7.4.9). Catalysed by dTMP kinase: tmk.
dUMP => Deoxyuridine. dUMP + H2O <=> Deoxyuridine + Orthophosphate (R02102, EC 3.1.3.5, 3.1.3.89). Catalysed by 5'/3'-nucleotidase: surE; 5'-nucleotidase: RTCIAT899_CH05885; 5'-nucleotidase / UDP-sugar diphosphatase: RTCIAT899_CH15090.
Deoxyuridine => dUMP. ATP + Deoxyuridine <=> ADP + dUMP (R02099, EC 2.7.1.21). Catalysed by thymidine kinase: tdk (RTCIAT899_CH13010).
Deoxyuridine <=> Uracil. Deoxyuridine + Orthophosphate <=> Uracil + 2-Deoxy-D-ribose 1-phosphate (R02484, EC 2.4.2.4). Catalysed by thymidine phosphorylase: deoA (RTCIAT899_CH01285).
dTMP => Thymidine. dTMP + H2O <=> Thymidine + Orthophosphate (R01569, EC 3.1.3.5, 3.1.3.89). Catalysed by 5'/3'-nucleotidase: surE; 5'-nucleotidase: RTCIAT899_CH05885; 5'-nucleotidase / UDP-sugar diphosphatase: RTCIAT899_CH15090.
Thymidine => dTMP. ATP + Thymidine <=> ADP + dTMP (R01567, EC 2.7.1.21). Catalysed by thymidine kinase: tdk.
Thymidine <=> Thymine + 2-Deoxy-D-ribose 1-phosphate. Thymidine + Orthophosphate <=> Thymine + 2-Deoxy-D-ribose 1-phosphate (R01570, EC 2.4.2.4). Catalysed by thymidine phosphorylase: deoA.
dTTP => dTMP. dTTP + H2O <=> dTMP + Diphosphate (R11323, EC 3.6.1.9, 3.6.1.-). Catalysed by nucleoside triphosphate diphosphatase: RTCIAT899_CH08700; nucleoside triphosphate pyrophosphatase: RTCIAT899_CH00010, maf (RTCIAT899_CH15845).
UTP => UMP. UTP + H2O <=> UMP + Diphosphate (R00662, EC 3.6.1.9, 3.6.1.-). Catalysed by nucleoside triphosphate diphosphatase: RTCIAT899_CH08700; nucleoside triphosphate pyrophosphatase: RTCIAT899_CH00010, maf.
CTP => CMP. CTP + H2O <=> CMP + Diphosphate (R00515, EC 3.6.1.9, 3.6.1.-). Catalysed by nucleoside triphosphate diphosphatase: RTCIAT899_CH08700; nucleoside triphosphate pyrophosphatase: RTCIAT899_CH00010, maf.
Cytosine => Uracil. Cytosine + H2O <=> Uracil + Ammonia (R00974, EC 3.5.4.1). Catalysed by cytosine/creatinine deaminase: RTCIAT899_PC01405, RTCIAT899_PC03580, RTCIAT899_PC06270.
CMP => Cytidine. CMP + H2O <=> Cytidine + Orthophosphate (R00511, EC 3.1.3.5). Catalysed by 5'/3'-nucleotidase: surE; 5'-nucleotidase / UDP-sugar diphosphatase: RTCIAT899_CH15090.
CMP <=> CDP. ATP + CMP <=> ADP + CDP (R00512, EC 2.7.4.25). Catalysed by CMP/dCMP kinase: cmk (RTCIAT899_CH00480).
dCMP => Deoxycytidine. dCMP + H2O <=> Deoxycytidine + Orthophosphate (R01664, EC 3.1.3.5, 3.1.3.89). Catalysed by 5'/3'-nucleotidase: surE; 5'-nucleotidase: RTCIAT899_CH05885; 5'-nucleotidase / UDP-sugar diphosphatase: RTCIAT899_CH15090.
dCMP <=> dCDP. ATP + dCMP <=> ADP + dCDP (R01665, EC 2.7.4.25). Catalysed by CMP/dCMP kinase: cmk.
2'-Deoxy-5-hydroxymethylcytidine-5'-diphosphate => 2'-Deoxy-5-hydroxymethylcytidine-5'-triphosphate. 2'-Deoxy-5-hydroxymethylcytidine-5'-diphosphate + ATP <=> 2'-Deoxy-5-hydroxymethylcytidine-5'-triphosphate + ADP (R00139, EC 2.7.4.6). Catalysed by nucleoside-diphosphate kinase: RTCIAT899_CH06255.
Deoxycytidine => Deoxyuridine. Deoxycytidine + H2O <=> Deoxyuridine + Ammonia (R02485, EC 3.5.4.5). Catalysed by cytidine deaminase: cdd (RTCIAT899_CH01270).
dCTP => dUTP. dCTP + H2O <=> dUTP + Ammonia (R02325, EC 3.5.4.13). Catalysed by dCTP deaminase: RTCIAT899_CH02910.
Cytidine => Uridine. Cytidine + H2O <=> Uridine + Ammonia (R01878, EC 3.5.4.5). Catalysed by cytidine deaminase: cdd.
5-Methylcytosine => Thymine. 5-Methylcytosine + H2O <=> Thymine + Ammonia (R01411, EC 3.5.4.1). Catalysed by cytosine/creatinine deaminase: RTCIAT899_PC01405, RTCIAT899_PC03580, RTCIAT899_PC06270.
2',3'-Cyclic UMP => 3'-UMP. 2',3'-Cyclic UMP + H2O <=> 3'-UMP (R03538, EC 3.1.4.16). Catalysed by 2',3'-cyclic-nucleotide 2'-phosphodiesterase / 3'-nucleotidase: RTCIAT899_CH07725; 2',3'-cyclic-nucleotide 2'-phosphodiesterase: RTCIAT899_CH14720.
3'-UMP => Uridine. 3'-UMP + H2O <=> Uridine + Orthophosphate (R01877, EC 3.1.3.6). Catalysed by 2',3'-cyclic-nucleotide 2'-phosphodiesterase / 3'-nucleotidase: RTCIAT899_CH07725; 5'/3'-nucleotidase: surE.
2',3'-Cyclic CMP => 3'-CMP. 2',3'-Cyclic CMP + H2O <=> 3'-CMP (R03929, EC 3.1.4.16). Catalysed by 2',3'-cyclic-nucleotide 2'-phosphodiesterase / 3'-nucleotidase: RTCIAT899_CH07725; 2',3'-cyclic-nucleotide 2'-phosphodiesterase: RTCIAT899_CH14720.
3'-CMP => Cytidine. 3'-CMP + H2O <=> Cytidine + Orthophosphate (R02370, EC 3.1.3.6). Catalysed by 2',3'-cyclic-nucleotide 2'-phosphodiesterase / 3'-nucleotidase: RTCIAT899_CH07725; 5'/3'-nucleotidase: surE.

Name of this pathway: Pyrimidine metabolism - Rhizobium tropici
KEGG pathway rtr00240
Class: Metabolism > Nucleotide metabolism

[Modules complete in this genome]
Pyrimidine degradation, uracil => beta-alanine, thymine => 3-aminoisobutanoate (M00046)
Pyrimidine ribonucleotide biosynthesis, UMP => UDP/UTP,CDP/CTP (M00052)
Deoxyribonucleotide biosynthesis, ADP/GDP/CDP/UDP => dATP/dGTP/dCTP/dUTP (M00053)
Pyrimidine deoxyribonucleotide biosynthesis, UDP => dTTP (M00938)
